Garre1
Organism: Rattus norvegicus (translated from human by orthology)
Evidence: text mining, prediction, high-throughput screens or automatic expansion of pathway diagrams; not curated as such by hand
Identifier: A0A8J8XFB5

Text-mined or predicted regulation:
1. Transcription factors without a cited paper, each regulates transcription of Garre1: A0A0G2K7Q3, A6JIQ4 [ReMap, DoRothEA confidence D]; A0A8I5ZMQ8, A6HC66, A6JL80, E2f4, Egr1, Fos, Foxa1, Foxp1, Tfap2c [PAZAR, DoRothEA confidence D]; Epas1, Ets1, Gata2 [ARACNe-GTEx, PAZAR, DoRothEA confidence D]